Organism: Vibrio hepatarius. Proteins placed by automatic annotation (unreviewed entries).

Sub-pathway: GMP from guanine
Step 1 of 1: hypoxanthine phosphoribosyltransferase (EC 2.4.2.8); xanthine phosphoribosyltransferase (EC 2.4.2.22). Genes: gpt (AKJ31_09765, A0A0M0I0T1)
  IMP + diphosphate = hypoxanthine + 5-phospho-alpha-D-ribose 1-diphosphate [RHEA:17973]
  GMP + diphosphate = guanine + 5-phospho-alpha-D-ribose 1-diphosphate [RHEA:25424]
  XMP + diphosphate = xanthine + 5-phospho-alpha-D-ribose 1-diphosphate [RHEA:10800]

Not placed at a step:
Member: inosine kinase (EC 2.7.1.73). Genes: gsk (AKJ31_17110, A0A0M0HX54), gsk (AKJ31_03065, A0A0M0I4U9)
  guanosine + ATP = GMP + ADP + H(+) [RHEA:27710]
  inosine + ATP = IMP + ADP + H(+) [RHEA:21140]

Pathway: GMP biosynthesis via salvage pathway (purine metabolism) in Vibrio hepatarius.
